# Cornified envelope formation - Novosphingobium sp. PP1Y
KEGG pathway npp04382
Organism: Novosphingobium sp. PP1Y (Prokaryotes > Bacteria > Alphaproteobacteria > Novosphingobium)
The steps and any description are KEGG's general ones. This genome's genes are matched to them by orthology.
Class: Organismal Systems > Development and regeneration

Genes:
PP1Y_AT35494: glycine C-acetyltransferase [K00654; EC 2.3.1.50]
PP1Y_AT17599: histidine ammonia-lyase [K01745; EC 4.3.1.3]
